MapMan bin: Co-factor and vitamine metabolism > pantothenate > branched-chain amino acid aminotransferase;secondary metabolism > sulfur-containing > glucosinolates > synthesis > aliphatic > branched-chain amino acid aminotransferase  (BCAT/MAAT);amino acid metabolism > synthesis > branched chain group > common > branched-chain-amino-acid aminotransferase
Species: Chlamydomonas reinhardtii
Database: MapMan bin assignment (MapMan 3, JGI v5.5)
Parent bin: Co-factor and vitamine metabolism > pantothenate > branched-chain amino acid aminotransferase;secondary metabolism > sulfur-containing > glucosinolates > synthesis > aliphatic > branched-chain amino acid aminotransferase  (BCAT/MAAT);amino acid metabolism > synthesis > branched chain group > common

Genes assigned to this bin (1):
- CHLRE_02g081400v5 (uncharacterized protein)
